UMP biosynthesis via salvage pathway in Bos indicus

Class: Pyrimidine metabolism. Proteins placed by automatic annotation (unreviewed entries).

Sub-pathway: UMP from uridine
Step 1 of 1: uridine/cytidine kinase (EC 2.7.1.48). Genes: UCK1 (A0A6P5CM71), UCKL1 (A0A6P5CNA3), UCK2 (A0A6P5DV84)
  uridine + ATP = UMP + ADP + H(+) [RHEA:16825]
  cytidine + ATP = CMP + ADP + H(+) [RHEA:24674]
Step 1 of 1: uridine/cytidine kinase (EC 2.7.1.48). Genes: UCK1 (A0A6P5CLS1), UCK2 (A0A6P5DV75)
  cytidine + ATP = CMP + ADP + H(+) [RHEA:24674]
  uridine + ATP = UMP + ADP + H(+) [RHEA:16825]

Sub-pathway: uracil from uridine (phosphorylase route)
Step 1 of 1: uridine phosphorylase (EC 2.4.2.3); pyrimidine-nucleoside phosphorylase (EC 2.4.2.2). Genes: UPP1 (A0A6P5BDR8), UPP2 (A0A6P5CT34)
  uridine + phosphate = alpha-D-ribose 1-phosphate + uracil [RHEA:24388]
